Peptidyl-diphthamide biosynthesis in Elsinoe batatas

Class: Protein modification. Proteins placed by automatic annotation (unreviewed entries).

Member: 2-(3-amino-3-carboxypropyl)histidine synthase (EC 2.5.1.108). Genes: KVT40_005032 (A0A8K0L314)
  L-histidyl-[translation elongation factor 2] + S-adenosyl-L-methionine = 2-[(3S)-amino-3-carboxypropyl]-L-histidyl-[translation elongation factor 2] + S-methyl-5'-thioadenosine + H(+) [RHEA:36783]
Member: diphthine methyl ester synthase (EC 2.1.1.314). Genes: KVT40_008190 (A0A8K0KUW8)
  2-[(3S)-amino-3-carboxypropyl]-L-histidyl-[translation elongation factor 2] + 4 S-adenosyl-L-methionine = diphthine methyl ester-[translation elongation factor 2] + 4 S-adenosyl-L-homocysteine + 3 H(+) [RHEA:42652]
Member. Genes: KVT40_004843 (A0A8K0PCV4)
  2 [3Fe-4S](0)-[protein] + 2 Fe(2+)-[Dph3] + NADH = 2 [4Fe-4S](1+)-[protein] + 2 [Dph3] + NAD(+) + H(+) [RHEA:71239]
  [3Fe-4S](1+)-[protein] + Fe(2+)-[Dph3] = [3Fe-4S](0)-[protein] + Fe(3+)-[Dph3] [RHEA:71235]
Other members. Genes: KVT40_008257 (A0A8K0PBD0), KVT40_000594 (A0A8K0PMU8)
